Organism: Musa acuminata
Source: MapMan bin assignment (PLAZA 5.0)

Genes assigned to this bin (3):
- Ma03_g24720
- Ma09_g26720
- Ma05_g07870

MapMan bin: RNA processing > RNA modification > thiolation > CTU1-URM1 pathway > mercaptopyruvate sulfurtransferase (MST/RDH)
Identifier: 16.5.5.1.1
Parent bin: RNA processing > RNA modification > thiolation > CTU1-URM1 pathway
